L-phenylalanine biosynthesis in Oryza glaberrima

Class: Amino-acid biosynthesis. Proteins placed by automatic annotation (unreviewed entries).

Sub-pathway: L-phenylalanine from L-arogenate
Step 1 of 1: arogenate dehydratase (EC 4.2.1.91). Genes: LOC127769471 (I1PKZ0)
  L-arogenate + H(+) = L-phenylalanine + CO2 + H2O [RHEA:12536]

Sub-pathway: phenylpyruvate from prephenate
Step 1 of 1: prephenate dehydratase (EC 4.2.1.51); arogenate dehydratase (EC 4.2.1.91). Genes: LOC127765988 (I1PA77), LOC127779601 (I1QDJ3)
  prephenate + H(+) = 3-phenylpyruvate + CO2 + H2O [RHEA:21648]
  L-arogenate + H(+) = L-phenylalanine + CO2 + H2O [RHEA:12536]
